Organism: Rhizoclosmatium globosum. Proteins placed by automatic annotation (unreviewed entries).

Other members. Genes: BCR33DRAFT_721454 (A0A1Y2BRN1)

Pathway: IMP biosynthesis via salvage pathway (purine metabolism) in Rhizoclosmatium globosum.
